A KEGG organism pathway
Organism: Citrobacter sp. TSA-1 (Prokaryotes > Bacteria > Enterobacteria > Citrobacter)
Projected from a reference pathway through KEGG orthologs, so not all of it need apply to this organism.

[Reactions]
  Palmitoyl-CoA => Hexadecanoic acid. Palmitoyl-CoA + H2O <=> CoA + Hexadecanoic acid (R01274, EC 3.1.2.2, 3.1.2.20, 3.1.2.-). Catalysed by acyl-CoA thioesterase I: tesA (HF677_017360); acyl-CoA thioesterase II: tesB (HF677_017630); acyl-CoA thioesterase: yciA (HF677_010895).

Name of this pathway: Biosynthesis of unsaturated fatty acids - Citrobacter sp. TSA-1
KEGG pathway cib01040
Class: Metabolism > Lipid metabolism
